Tricarboxylic acid cycle in Malikia spinosa

Class: Carbohydrate metabolism. Proteins placed by automatic annotation (unreviewed entries).

Sub-pathway: (S)-malate from fumarate
Step 1 of 1: fumarate hydratase (EC 4.2.1.2). Genes: fumC (C6P61_12990, A0A2S9KCA9)
  (S)-malate = fumarate + H2O [RHEA:12460]

Sub-pathway: isocitrate from oxaloacetate
Step 1 of 2: citrate synthase (unknown stereospecificity) (EC 2.3.3.16); citrate (Si)-synthase (EC 2.3.3.1). Genes: gltA (C6P61_05395, A0A2S9KH23)
  oxaloacetate + acetyl-CoA + H2O = citrate + CoA + H(+) [RHEA:16845]
Step 2 of 2: aconitate hydratase (EC 4.2.1.3); 2-methylisocitrate dehydratase (EC 4.2.1.99). Genes: acnB (C6P61_12070, A0A2S9KCK6)
  citrate = D-threo-isocitrate [RHEA:10336]
  (2S,3R)-3-hydroxybutane-1,2,3-tricarboxylate = 2-methyl-cis-aconitate + H2O [RHEA:17941]

Sub-pathway: succinate from succinyl-CoA (ligase route)
Step 1 of 1: succinate--CoA ligase (ADP-forming) (EC 6.2.1.5); succinate--CoA ligase (GDP-forming) (EC 6.2.1.4). Genes: sucC (C6P61_15700, A0A2S9KAU7), sucD (C6P61_15705, A0A2S9KAY0)
  succinate + ATP + CoA = succinyl-CoA + ADP + phosphate [RHEA:17661]
  GTP + succinate + CoA = succinyl-CoA + GDP + phosphate [RHEA:22120]

Not placed at a step:
Other members. Genes: sdhD (C6P61_17500, A0A2S9K9U7)
